Organism: Schizosaccharomyces octosporus yFS286. Proteins placed by automatic annotation (unreviewed entries).

Member: very-long-chain (3R)-3-hydroxyacyl-CoA dehydratase (EC 4.2.1.134). Genes: SOCG_04898 (S9R1A3)
  a very-long-chain (3R)-3-hydroxyacyl-CoA = a very-long-chain (2E)-enoyl-CoA + H2O [RHEA:45812]
Member: very-long-chain 3-oxoacyl-CoA reductase (EC 1.1.1.330). Genes: SOCG_04304 (S9PRR1)
  a very-long-chain (3R)-3-hydroxyacyl-CoA + NADP(+) = a very-long-chain 3-oxoacyl-CoA + NADPH + H(+) [RHEA:48680]

Pathway: fatty acid biosynthesis (lipid metabolism) in Schizosaccharomyces octosporus yFS286.
